Organism: Salimicrobium flavidum. Proteins placed by automatic annotation (unreviewed entries).

Member: N-acetylmuramic acid 6-phosphate etherase (EC 4.2.1.126). Genes: murQ (SAMN05421687_102100, A0A1N7ISB6)
  N-acetyl-D-muramate 6-phosphate + H2O = N-acetyl-D-glucosamine 6-phosphate + (R)-lactate [RHEA:26410]

Pathway: N-acetylmuramate degradation (amino-sugar metabolism) in Salimicrobium flavidum.
